Coenzyme metabolism > FMN/FAD biosynthesis > FAD synthetase (RibF)
Petunia axillaris, MapMan bin assignment (PLAZA 5.0)

Identifier: 7.10.11
Parent bin: Coenzyme metabolism > FMN/FAD biosynthesis

Genes assigned to this bin (1):
- Peaxi162Scf00681g00221
